# Zpz_sc02744.1.g00030.1.am.mk targets (part 1 of 2)

Organism: Zoysia pacifica
Source: PlantRegMap

Genes with the motif in their promoter (1132):
Zpz_sc01681.1.g00120.1.sm.mkhc, Zpz_sc00172.1.g00040.1.am.mk, Zpz_sc00635.1.g00210.1.am.mkhc, Zpz_sc01701.1.g00100.1.sm.mkhc, Zpz_sc00030.1.g00370.1.sm.mk, Zpz_sc00031.1.g00890.1.am.mk, Zpz_sc00588.1.g00140.1.am.mk, Zpz_sc01185.1.g00250.1.sm.mk, Zpz_sc01893.1.g00080.1.am.mk, Zpz_sc00342.1.g00060.1.am.mk, Zpz_sc00506.1.g00160.1.sm.mkhc, Zpz_sc01067.1.g00020.1.sm.mkhc, Zpz_sc01680.1.g00130.1.am.mk, Zpz_sc03630.1.g00020.1.sm.mk, Zpz_sc03246.1.g00020.1.sm.mk, Zpz_sc04569.1.g00040.1.sm.mk, Zpz_sc02915.1.g00030.1.sm.mk, Zpz_sc00002.1.g01440.1.am.mk, Zpz_sc03769.1.g00060.1.am.mkhc, Zpz_sc03743.1.g00020.1.sm.mk, Zpz_sc01945.1.g00020.1.sm.mkhc, Zpz_sc00777.1.g00130.1.sm.mkhc, Zpz_sc00288.1.g00030.1.am.mk, Zpz_sc01311.1.g00060.1.am.mk, Zpz_sc02688.1.g00030.1.sm.mk,
Zpz_sc01344.1.g00040.1.am.mk, Zpz_sc04365.1.g00010.1.sm.mk, Zpz_sc00903.1.g00190.1.sm.mk, Zpz_sc00186.1.g00220.1.am.mk, Zpz_sc02144.1.g00070.1.sm.mk, Zpz_sc00641.1.g00040.1.sm.mk, Zpz_sc04492.1.g00020.1.am.mk, Zpz_sc00588.1.g00310.1.am.mk, Zpz_sc01198.1.g00200.1.am.mk, Zpz_sc01268.1.g00030.1.am.mk, Zpz_sc03529.1.g00020.1.am.mk, Zpz_sc00071.1.g00130.1.am.mk, Zpz_sc04239.1.g00020.1.am.mk, Zpz_sc00689.1.g00020.1.am.mkhc, Zpz_sc00944.1.g00060.1.sm.mkhc, Zpz_sc03461.1.g00020.1.am.mkhc, Zpz_sc01884.1.g00130.1.sm.mk, Zpz_sc00832.1.g00100.1.am.mk, Zpz_sc00321.1.g00230.1.sm.mk, Zpz_sc10090.1.g00010.1.am.mk, Zpz_sc01930.1.g00200.1.am.mk, Zpz_sc02161.1.g00100.1.am.mk, Zpz_sc00034.1.g00380.1.am.mk, Zpz_sc00516.1.g00180.1.am.mk, Zpz_sc00182.1.g00030.1.sm.mkhc,
Zpz_sc00017.1.g00610.1.am.mk, Zpz_sc00280.1.g00100.1.am.mk, Zpz_sc06486.1.g00030.1.am.mk, Zpz_sc01330.1.g00040.1.am.mk, Zpz_sc01738.1.g00040.1.sm.mkhc, Zpz_sc01515.1.g00080.1.am.mk, Zpz_sc00267.1.g00390.1.sm.mkhc, Zpz_sc00289.1.g00250.1.am.mk, Zpz_sc02131.1.g00040.1.am.mk, Zpz_sc01708.1.g00060.1.sm.mk, Zpz_sc05368.1.g00010.1.sm.mk, Zpz_sc03337.1.g00060.1.sm.mkhc, Zpz_sc01027.1.g00110.1.sm.mk, Zpz_sc02337.1.g00060.1.am.mk, Zpz_sc02090.1.g00040.1.sm.mkhc, Zpz_sc00013.1.g00940.1.am.mk, Zpz_sc03192.1.g00030.1.am.mk, Zpz_sc02725.1.g00070.1.sm.mkhc, Zpz_sc00667.1.g00090.1.sm.mk, Zpz_sc02769.1.g00050.1.es.mkhc, Zpz_sc00578.1.g00220.1.am.mk, Zpz_sc00288.1.g00300.1.am.mk, Zpz_sc01107.1.g00230.1.sm.mk, Zpz_sc00155.1.g00140.1.sm.mk, Zpz_sc00036.1.g00590.1.am.mk,
Zpz_sc00372.1.g00330.1.sm.mk, Zpz_sc00496.1.g00110.1.am.mk, Zpz_sc00194.1.g00060.1.am.mk, Zpz_sc02048.1.g00030.1.am.mk, Zpz_sc05969.1.g00020.1.sm.mk, Zpz_sc05026.1.g00040.1.am.mk, Zpz_sc02112.1.g00150.1.sm.mkhc, Zpz_sc02033.1.g00050.1.sm.mk, Zpz_sc03146.1.g00010.1.am.mk, Zpz_sc01069.1.g00030.1.am.mk, Zpz_sc00141.1.g00220.1.am.mk, Zpz_sc00833.1.g00100.1.am.mk, Zpz_sc00033.1.g00690.1.sm.mk, Zpz_sc00206.1.g00280.1.am.mk, Zpz_sc00776.1.g00060.1.am.mk, Zpz_sc00104.1.g00430.1.am.mk, Zpz_sc01031.1.g00080.1.am.mk, Zpz_sc00945.1.g00180.1.am.mk, Zpz_sc01325.1.g00070.1.am.mkhc, Zpz_sc00729.1.g00050.1.am.mk, Zpz_sc00627.1.g00280.1.am.mk, Zpz_sc02921.1.g00020.1.am.mk, Zpz_sc02021.1.g00010.1.am.mk, Zpz_sc03633.1.g00030.1.sm.mkhc, Zpz_sc00272.1.g00010.1.am.mk,
Zpz_sc00420.1.g00040.1.am.mk, Zpz_sc02524.1.g00060.1.sm.mkhc, Zpz_sc01946.1.g00090.1.sm.mkhc, Zpz_sc00719.1.g00070.1.am.mk, Zpz_sc01653.1.g00160.1.am.mk, Zpz_sc00255.1.g00140.1.am.mk, Zpz_sc07187.1.g00010.1.am.mk, Zpz_sc00462.1.g00170.1.am.mk, Zpz_sc03899.1.g00030.1.am.mk, Zpz_sc02374.1.g00040.1.am.mk, Zpz_sc02431.1.g00130.1.am.mk, Zpz_sc04051.1.g00010.1.am.mkhc, Zpz_sc00557.1.g00130.1.sm.mk, Zpz_sc00006.1.g00400.1.am.mk, Zpz_sc00069.1.g00050.1.sm.mkhc, Zpz_sc00876.1.g00060.1.am.mk, Zpz_sc01264.1.g00110.1.am.mk, Zpz_sc00030.1.g01010.1.am.mk, Zpz_sc03203.1.g00020.1.am.mk, Zpz_sc00058.1.g00830.1.sm.mkhc, Zpz_sc01409.1.g00070.1.am.mk, Zpz_sc02999.1.g00030.1.am.mk, Zpz_sc00399.1.g00170.1.am.mk, Zpz_sc00551.1.g00160.1.am.mk, Zpz_sc06750.1.g00020.1.sm.mkhc,
Zpz_sc02028.1.g00020.1.am.mk, Zpz_sc00194.1.g00080.1.sm.mk, Zpz_sc00101.1.g00170.1.sm.mk, Zpz_sc02918.1.g00040.1.am.mk, Zpz_sc00139.1.g00130.1.sm.mk, Zpz_sc04336.1.g00040.1.am.mk, Zpz_sc02084.1.g00040.1.sm.mkhc, Zpz_sc01133.1.g00060.1.am.mk, Zpz_sc00047.1.g00540.1.am.mk, Zpz_sc00680.1.g00070.1.sm.mk, Zpz_sc00852.1.g00100.1.am.mk, Zpz_sc00712.1.g00140.1.am.mk, Zpz_sc01116.1.g00050.1.am.mk, Zpz_sc05111.1.g00010.1.am.mk, Zpz_sc02649.1.g00040.1.am.mk, Zpz_sc04464.1.g00040.1.sm.mkhc, Zpz_sc00020.1.g00510.1.am.mk, Zpz_sc01349.1.g00090.1.am.mk, Zpz_sc00088.1.g00410.1.am.mk, Zpz_sc01310.1.g00070.1.am.mk, Zpz_sc00209.1.g00020.1.am.mk, Zpz_sc02982.1.g00040.1.am.mk, Zpz_sc00154.1.g00240.1.am.mk, Zpz_sc04644.1.g00020.1.am.mk, Zpz_sc02173.1.g00010.1.am.mk,
Zpz_sc00008.1.g00870.1.am.mk, Zpz_sc02937.1.g00090.1.sm.mkhc, Zpz_sc01377.1.g00100.1.sm.mk, Zpz_sc01471.1.g00030.1.sm.mkhc, Zpz_sc00550.1.g00050.1.sm.mkhc, Zpz_sc00459.1.g00010.1.am.mk, Zpz_sc00772.1.g00050.1.am.mk, Zpz_sc04893.1.g00020.1.am.mk, Zpz_sc00543.1.g00250.1.am.mk, Zpz_sc00889.1.g00030.1.sm.mk, Zpz_sc00179.1.g00050.1.sm.mk, Zpz_sc01823.1.g00040.1.sm.mkhc, Zpz_sc01394.1.g00190.1.am.mk, Zpz_sc01458.1.g00180.1.am.mk, Zpz_sc00016.1.g00960.1.am.mk, Zpz_sc04091.1.g00020.1.sm.mk, Zpz_sc03090.1.g00020.1.sm.mkhc, Zpz_sc04882.1.g00010.1.am.mk, Zpz_sc06915.1.g00010.1.am.mk, Zpz_sc04109.1.g00020.1.am.mk, Zpz_sc00277.1.g00440.1.am.mk, Zpz_sc00304.1.g00310.1.am.mk, Zpz_sc00300.1.g00290.1.am.mk, Zpz_sc01324.1.g00100.1.am.mk, Zpz_sc02598.1.g00070.1.am.mk,
Zpz_sc00627.1.g00300.1.sm.mkhc, Zpz_sc00181.1.g00180.1.sm.mk, Zpz_sc00341.1.g00330.1.am.mk, Zpz_sc00918.1.g00120.1.sm.mkhc, Zpz_sc00491.1.g00240.1.am.mk, Zpz_sc00403.1.g00370.1.am.mk, Zpz_sc00110.1.g00510.1.am.mk, Zpz_sc00409.1.g00060.1.am.mk, Zpz_sc03815.1.g00010.1.am.mk, Zpz_sc00379.1.g00080.1.sm.mkhc, Zpz_sc02764.1.g00010.1.am.mk, Zpz_sc02121.1.g00110.1.sm.mk, Zpz_sc02323.1.g00050.1.am.mk, Zpz_sc00002.1.g00520.1.am.mk, Zpz_sc00301.1.g00450.1.sm.mkhc, Zpz_sc01606.1.g00160.1.am.mk, Zpz_sc03347.1.g00040.1.am.mk, Zpz_sc01708.1.g00050.1.am.mk, Zpz_sc00183.1.g00220.1.sm.mkhc, Zpz_sc02830.1.g00060.1.am.mk, Zpz_sc00092.1.g00050.1.sm.mk, Zpz_sc06186.1.g00010.1.am.mk, Zpz_sc00079.1.g00130.1.sm.mk, Zpz_sc02290.1.g00020.1.sm.mkhc, Zpz_sc01599.1.g00020.1.sm.mk,
Zpz_sc00392.1.g00120.1.am.mk, Zpz_sc01879.1.g00110.1.am.mk, Zpz_sc01387.1.g00200.1.sm.mkhc, Zpz_sc00046.1.g00220.1.sm.mk, Zpz_sc03737.1.g00030.1.am.mk, Zpz_sc02093.1.g00060.1.sm.mk, Zpz_sc00235.1.g00360.1.sm.mk, Zpz_sc00523.1.g00180.1.sm.mk, Zpz_sc06109.1.g00010.1.am.mk, Zpz_sc01138.1.g00090.1.am.mk, Zpz_sc00357.1.g00240.1.am.mk, Zpz_sc01090.1.g00100.1.am.mk, Zpz_sc00232.1.g00080.1.sm.mkhc, Zpz_sc01358.1.g00070.1.am.mk, Zpz_sc00056.1.g00280.1.am.mk, Zpz_sc00717.1.g00170.1.am.mk, Zpz_sc01995.1.g00050.1.am.mk, Zpz_sc00566.1.g00080.1.am.mk, Zpz_sc00164.1.g00350.1.am.mk, Zpz_sc01879.1.g00060.1.am.mk, Zpz_sc00579.1.g00060.1.am.mk, Zpz_sc03178.1.g00020.1.am.mk, Zpz_sc00021.1.g00510.1.sm.mk, Zpz_sc01136.1.g00060.1.am.mk, Zpz_sc01009.1.g00030.1.am.mk,
Zpz_sc00435.1.g00050.1.sm.mkhc, Zpz_sc00301.1.g00080.1.am.mkhc, Zpz_sc00991.1.g00030.1.am.mk, Zpz_sc00548.1.g00200.1.am.mk, Zpz_sc00563.1.g00010.1.sm.mk, Zpz_sc01198.1.g00010.1.am.mk, Zpz_sc03019.1.g00020.1.sm.mk, Zpz_sc03908.1.g00010.1.sm.mkhc, Zpz_sc00928.1.g00030.1.am.mk, Zpz_sc00372.1.g00300.1.am.mk, Zpz_sc00058.1.g00650.1.sm.mk, Zpz_sc00514.1.g00170.1.am.mk, Zpz_sc00120.1.g00530.1.sm.mk, Zpz_sc03263.1.g00050.1.am.mk, Zpz_sc00979.1.g00020.1.am.mk, Zpz_sc00802.1.g00190.1.am.mk, Zpz_sc02333.1.g00120.1.am.mk, Zpz_sc00524.1.g00020.1.am.mk, Zpz_sc01374.1.g00020.1.am.mk, Zpz_sc01084.1.g00030.1.sm.mk, Zpz_sc00270.1.g00060.1.am.mk, Zpz_sc00139.1.g00290.1.sm.mk, Zpz_sc02201.1.g00040.1.am.mk, Zpz_sc00119.1.g00310.1.sm.mkhc, Zpz_sc00041.1.g00180.1.sm.mkhc,
Zpz_sc00683.1.g00040.1.am.mk, Zpz_sc04050.1.g00070.1.am.mk, Zpz_sc00140.1.g00480.1.am.mk, Zpz_sc04145.1.g00070.1.sm.mk, Zpz_sc00955.1.g00200.1.am.mk, Zpz_sc05109.1.g00010.1.am.mk, Zpz_sc03271.1.g00040.1.am.mk, Zpz_sc01495.1.g00020.1.am.mk, Zpz_sc03223.1.g00030.1.am.mk, Zpz_sc00357.1.g00040.1.am.mk, Zpz_sc01913.1.g00050.1.sm.mk, Zpz_sc00072.1.g00300.1.am.mk, Zpz_sc02556.1.g00100.1.am.mk, Zpz_sc00022.1.g00490.1.am.mk, Zpz_sc00588.1.g00250.1.am.mk, Zpz_sc00453.1.g00350.1.am.mk, Zpz_sc00155.1.g00080.1.am.mk, Zpz_sc01194.1.g00190.1.am.mk, Zpz_sc01890.1.g00070.1.am.mk, Zpz_sc00970.1.g00100.1.am.mkhc, Zpz_sc01346.1.g00030.1.sm.mkhc, Zpz_sc00248.1.g00100.1.am.mk, Zpz_sc01115.1.g00020.1.am.mk, Zpz_sc04528.1.g00020.1.sm.mk, Zpz_sc00098.1.g00190.1.am.mk,
Zpz_sc03381.1.g00020.1.sm.mk, Zpz_sc01397.1.g00250.1.am.mk, Zpz_sc02333.1.g00110.1.am.mkhc, Zpz_sc01187.1.g00020.1.sm.mk, Zpz_sc04418.1.g00020.1.sm.mkhc, Zpz_sc01622.1.g00010.1.am.mk, Zpz_sc01634.1.g00040.1.sm.mkhc, Zpz_sc00556.1.g00060.1.sm.mk, Zpz_sc00318.1.g00010.1.am.mk, Zpz_sc01243.1.g00150.1.am.mk, Zpz_sc01056.1.g00190.1.sm.mk, Zpz_sc00156.1.g00010.1.sm.mk, Zpz_sc00998.1.g00110.1.am.mk, Zpz_sc01648.1.g00010.1.am.mk, Zpz_sc02132.1.g00030.1.am.mk, Zpz_sc00168.1.g00050.1.sm.mkhc, Zpz_sc00017.1.g00950.1.am.mk, Zpz_sc00769.1.g00230.1.sm.mkhc, Zpz_sc01263.1.g00150.1.am.mk, Zpz_sc00341.1.g00140.1.am.mkhc, Zpz_sc00172.1.g00370.1.sm.mk, Zpz_sc02413.1.g00050.1.am.mk, Zpz_sc00984.1.g00170.1.am.mk, Zpz_sc00031.1.g00320.1.sm.mk, Zpz_sc00057.1.g00140.1.am.mk,
Zpz_sc04852.1.g00020.1.am.mkhc, Zpz_sc00051.1.g00100.1.sm.mk, Zpz_sc00208.1.g00050.1.am.mk, Zpz_sc00361.1.g00390.1.am.mkhc, Zpz_sc00665.1.g00320.1.am.mk, Zpz_sc00121.1.g00160.1.sm.mk, Zpz_sc00045.1.g00140.1.am.mk, Zpz_sc00821.1.g00020.1.am.mk, Zpz_sc02719.1.g00050.1.am.mk, Zpz_sc00690.1.g00120.1.sm.mkhc, Zpz_sc01705.1.g00030.1.sm.mk, Zpz_sc01051.1.g00070.1.am.mk, Zpz_sc02701.1.g00010.1.am.mk, Zpz_sc00316.1.g00060.1.am.mk, Zpz_sc00516.1.g00140.1.am.mk, Zpz_sc03019.1.g00030.1.sm.mk, Zpz_sc00123.1.g00250.1.am.mk, Zpz_sc00087.1.g00300.1.am.mk, Zpz_sc02456.1.g00070.1.am.mk, Zpz_sc00730.1.g00280.1.am.mkhc, Zpz_sc01663.1.g00160.1.sm.mk, Zpz_sc04629.1.g00040.1.am.mk, Zpz_sc02222.1.g00060.1.sm.mkhc, Zpz_sc00587.1.g00030.1.sm.mk, Zpz_sc00015.1.g01040.1.am.mk,
Zpz_sc00149.1.g00570.1.sm.mkhc, Zpz_sc02346.1.g00060.1.am.mkhc, Zpz_sc01226.1.g00050.1.am.mk, Zpz_sc00924.1.g00040.1.am.mk, Zpz_sc00141.1.g00470.1.am.mk, Zpz_sc00095.1.g00430.1.sm.mkhc, Zpz_sc01085.1.g00050.1.sm.mkhc, Zpz_sc00370.1.g00140.1.sm.mkhc, Zpz_sc00426.1.g00310.1.am.mk, Zpz_sc02914.1.g00050.1.am.mkhc, Zpz_sc03320.1.g00040.1.am.mk, Zpz_sc03028.1.g00090.1.sm.mkhc, Zpz_sc00640.1.g00030.1.sm.mk, Zpz_sc04237.1.g00010.1.sm.mk, Zpz_sc01505.1.g00060.1.sm.mkhc, Zpz_sc01975.1.g00010.1.am.mk, Zpz_sc01280.1.g00160.1.am.mk, Zpz_sc00746.1.g00070.1.sm.mkhc, Zpz_sc02117.1.g00180.1.am.mk, Zpz_sc00970.1.g00160.1.am.mkhc, Zpz_sc00403.1.g00270.1.am.mk, Zpz_sc00134.1.g00090.1.am.mk, Zpz_sc03534.1.g00040.1.sm.mk, Zpz_sc02650.1.g00030.1.sm.mkhc, Zpz_sc01094.1.g00110.1.sm.mk,
Zpz_sc00805.1.g00010.1.sm.mk, Zpz_sc04160.1.g00010.1.am.mk, Zpz_sc03533.1.g00050.1.sm.mkhc, Zpz_sc00381.1.g00300.1.am.mkhc, Zpz_sc03130.1.g00090.1.am.mk, Zpz_sc04328.1.g00010.1.am.mk, Zpz_sc00209.1.g00480.1.am.mk, Zpz_sc00341.1.g00160.1.am.mk, Zpz_sc00737.1.g00070.1.am.mk, Zpz_sc01045.1.g00050.1.sm.mk, Zpz_sc00281.1.g00440.1.am.mk, Zpz_sc00899.1.g00180.1.am.mk, Zpz_sc01405.1.g00160.1.sm.mk, Zpz_sc01203.1.g00010.1.am.mk, Zpz_sc04227.1.g00030.1.am.mk, Zpz_sc01123.1.g00060.1.am.mk, Zpz_sc00016.1.g00200.1.sm.mkhc, Zpz_sc00425.1.g00100.1.am.mk, Zpz_sc00065.1.g00220.1.am.mk, Zpz_sc01523.1.g00010.1.am.mk, Zpz_sc00544.1.g00070.1.am.mk, Zpz_sc03073.1.g00030.1.am.mk, Zpz_sc09933.1.g00010.1.am.mk, Zpz_sc00410.1.g00030.1.sm.mk, Zpz_sc07859.1.g00010.1.am.mk,
Zpz_sc00323.1.g00110.1.sm.mkhc, Zpz_sc01987.1.g00050.1.am.mk, Zpz_sc00543.1.g00270.1.am.mk, Zpz_sc02864.1.g00030.1.sm.mk, Zpz_sc00363.1.g00400.1.am.mkhc, Zpz_sc02689.1.g00010.1.am.mk, Zpz_sc01631.1.g00040.1.am.mk, Zpz_sc02968.1.g00050.1.sm.mkhc, Zpz_sc01044.1.g00100.1.am.mk, Zpz_sc01149.1.g00130.1.sm.mk, Zpz_sc01077.1.g00020.1.am.mkhc, Zpz_sc00063.1.g00020.1.am.mk, Zpz_sc00916.1.g00120.1.am.mkhc, Zpz_sc04092.1.g00010.1.am.mk, Zpz_sc00161.1.g00460.1.sm.mkhc, Zpz_sc00258.1.g00240.1.sm.mkhc, Zpz_sc01581.1.g00090.1.sm.mk, Zpz_sc02306.1.g00090.1.sm.mk, Zpz_sc01772.1.g00070.1.am.mk, Zpz_sc00821.1.g00090.1.am.mk, Zpz_sc00562.1.g00320.1.am.mk, Zpz_sc05630.1.g00010.1.sm.mk, Zpz_sc00585.1.g00110.1.am.mk, Zpz_sc00198.1.g00170.1.am.mk, Zpz_sc01465.1.g00020.1.am.mk,
Zpz_sc01763.1.g00090.1.am.mk, Zpz_sc00006.1.g00210.1.am.mkhc, Zpz_sc00622.1.g00110.1.am.mk, Zpz_sc07825.1.g00010.1.sm.mk, Zpz_sc00070.1.g00040.1.am.mk, Zpz_sc01946.1.g00040.1.sm.mkhc, Zpz_sc01268.1.g00020.1.am.mk, Zpz_sc00097.1.g00540.1.sm.mkhc, Zpz_sc01160.1.g00050.1.am.mkhc, Zpz_sc00532.1.g00430.1.am.mk, Zpz_sc03358.1.g00030.1.am.mk, Zpz_sc02644.1.g00060.1.am.mk, Zpz_sc01378.1.g00070.1.sm.mk, Zpz_sc00527.1.g00270.1.sm.mk, Zpz_sc01296.1.g00040.1.sm.mkhc, Zpz_sc00131.1.g00190.1.am.mk, Zpz_sc00028.1.g00210.1.am.mk, Zpz_sc01324.1.g00090.1.am.mk, Zpz_sc01811.1.g00150.1.am.mk, Zpz_sc00596.1.g00140.1.am.mk, Zpz_sc00438.1.g00300.1.am.mk, Zpz_sc04103.1.g00040.1.am.mk, Zpz_sc00148.1.g00680.1.sm.mk, Zpz_sc04979.1.g00040.1.sm.mk, Zpz_sc00892.1.g00230.1.sm.mk,
Zpz_sc01047.1.g00040.1.am.mkhc, Zpz_sc00466.1.g00350.1.am.mk, Zpz_sc00076.1.g00060.1.am.mk, Zpz_sc00154.1.g00070.1.am.mk, Zpz_sc00130.1.g00230.1.am.mk, Zpz_sc02235.1.g00100.1.sm.mk, Zpz_sc03582.1.g00070.1.sm.mk, Zpz_sc08080.1.g00010.1.sm.mk, Zpz_sc01453.1.g00060.1.sm.mkhc, Zpz_sc00200.1.g00370.1.am.mk, Zpz_sc01064.1.g00080.1.am.mkhc, Zpz_sc04026.1.g00060.1.am.mk, Zpz_sc01763.1.g00100.1.am.mk, Zpz_sc01382.1.g00040.1.am.mk, Zpz_sc00155.1.g00520.1.am.mkhc, Zpz_sc00675.1.g00040.1.am.mk, Zpz_sc00218.1.g00240.1.am.mk, Zpz_sc00151.1.g00040.1.am.mk, Zpz_sc01026.1.g00200.1.sm.mk, Zpz_sc00151.1.g00050.1.am.mk, Zpz_sc03206.1.g00010.1.am.mkhc, Zpz_sc00304.1.g00320.1.am.mk, Zpz_sc00134.1.g00560.1.am.mk, Zpz_sc00751.1.g00130.1.sm.mkhc, Zpz_sc00014.1.g00240.1.am.mk,
Zpz_sc00038.1.g00210.1.am.mk, Zpz_sc05917.1.g00010.1.am.mk, Zpz_sc02052.1.g00100.1.am.mk, Zpz_sc00187.1.g00490.1.sm.mkhc, Zpz_sc01238.1.g00090.1.am.mkhc, Zpz_sc01243.1.g00040.1.am.mk, Zpz_sc04374.1.g00040.1.am.mk, Zpz_sc00273.1.g00100.1.am.mk, Zpz_sc00733.1.g00180.1.sm.mkhc, Zpz_sc02291.1.g00020.1.sm.mkhc, Zpz_sc00121.1.g00420.1.sm.mk, Zpz_sc01077.1.g00010.1.sm.mkhc, Zpz_sc02446.1.g00140.1.am.mk, Zpz_sc00504.1.g00020.1.sm.mkhc, Zpz_sc00086.1.g00260.1.am.mk, Zpz_sc00176.1.g00100.1.sm.mk, Zpz_sc01084.1.g00180.1.am.mk, Zpz_sc00020.1.g00430.1.am.mk, Zpz_sc00418.1.g00030.1.am.mk, Zpz_sc00102.1.g00170.1.sm.mkhc, Zpz_sc00029.1.g00830.1.sm.mk, Zpz_sc01553.1.g00050.1.sm.mkhc, Zpz_sc00841.1.g00080.1.sm.mk, Zpz_sc03037.1.g00030.1.sm.mk, Zpz_sc00848.1.g00060.1.am.mk,
Zpz_sc04302.1.g00040.1.am.mk, Zpz_sc00045.1.g00740.1.am.mk, Zpz_sc00652.1.g00200.1.sm.mk, Zpz_sc01241.1.g00230.1.am.mk, Zpz_sc00080.1.g00210.1.sm.mkhc, Zpz_sc00171.1.g00460.1.am.mk, Zpz_sc03543.1.g00030.1.am.mk, Zpz_sc00121.1.g00360.1.am.mk, Zpz_sc00401.1.g00090.1.sm.mkhc, Zpz_sc00029.1.g00370.1.sm.mkhc, Zpz_sc00048.1.g00070.1.sm.mkhc, Zpz_sc00355.1.g00370.1.am.mk, Zpz_sc00946.1.g00180.1.sm.mkhc, Zpz_sc01224.1.g00120.1.sm.mk, Zpz_sc02296.1.g00020.1.am.mk, Zpz_sc04696.1.g00020.1.sm.mk, Zpz_sc05251.1.g00010.1.am.mk, Zpz_sc00042.1.g00470.1.am.mk, Zpz_sc00514.1.g00160.1.sm.mk, Zpz_sc00767.1.g00130.1.am.mk, Zpz_sc01667.1.g00100.1.am.mk, Zpz_sc03743.1.g00010.1.am.mk, Zpz_sc01965.1.g00030.1.sm.mkhc, Zpz_sc04428.1.g00010.1.sm.mk, Zpz_sc00020.1.g01050.1.am.mk,
Zpz_sc00144.1.g00050.1.am.mk, Zpz_sc01774.1.g00060.1.sm.mkhc, Zpz_sc02028.1.g00100.1.sm.mkhc, Zpz_sc00006.1.g00150.1.am.mk, Zpz_sc01280.1.g00100.1.sm.mkhc, Zpz_sc07957.1.g00010.1.am.mk, Zpz_sc02083.1.g00050.1.sm.mk, Zpz_sc02421.1.g00010.1.am.mk, Zpz_sc00004.1.g01460.1.am.mk, Zpz_sc00063.1.g00220.1.am.mk, Zpz_sc04125.1.g00020.1.am.mk, Zpz_sc00362.1.g00150.1.sm.mk, Zpz_sc00209.1.g00440.1.sm.mkhc, Zpz_sc00152.1.g00230.1.am.mk, Zpz_sc00767.1.g00080.1.es.mkhc, Zpz_sc00374.1.g00060.1.sm.mkhc, Zpz_sc00091.1.g00270.1.sm.mkhc, Zpz_sc01278.1.g00140.1.sm.mk, Zpz_sc01190.1.g00020.1.sm.mkhc, Zpz_sc03383.1.g00100.1.am.mk, Zpz_sc00485.1.g00140.1.am.mk, Zpz_sc02060.1.g00070.1.am.mk, Zpz_sc02513.1.g00050.1.sm.mk, Zpz_sc00263.1.g00080.1.es.mkhc, Zpz_sc00903.1.g00220.1.sm.mkhc,
Zpz_sc00013.1.g00570.1.am.mk, Zpz_sc00483.1.g00260.1.am.mkhc, Zpz_sc00139.1.g00080.1.am.mk, Zpz_sc00938.1.g00040.1.am.mk, Zpz_sc01170.1.g00010.1.am.mk, Zpz_sc02357.1.g00030.1.sm.mk, Zpz_sc00767.1.g00050.1.sm.mkhc, Zpz_sc01507.1.g00120.1.sm.mkhc, Zpz_sc01429.1.g00180.1.am.mkhc, Zpz_sc00692.1.g00060.1.am.mkhc, Zpz_sc02113.1.g00060.1.am.mk, Zpz_sc00477.1.g00150.1.am.mk, Zpz_sc00261.1.g00180.1.am.mk, Zpz_sc00426.1.g00040.1.sm.mkhc, Zpz_sc00829.1.g00060.1.sm.mk, Zpz_sc02565.1.g00020.1.sm.mk, Zpz_sc00001.1.g00300.1.am.mk, Zpz_sc00797.1.g00070.1.es.mkhc, Zpz_sc00460.1.g00200.1.sm.mk, Zpz_sc00091.1.g00280.1.sm.mk, Zpz_sc01144.1.g00110.1.sm.mk, Zpz_sc00799.1.g00070.1.sm.mk, Zpz_sc00061.1.g00050.1.am.mk, Zpz_sc00350.1.g00280.1.sm.mkhc, Zpz_sc00134.1.g00350.1.am.mk,
Zpz_sc00582.1.g00130.1.am.mkhc, Zpz_sc01893.1.g00070.1.am.mk, Zpz_sc01027.1.g00260.1.am.mk, Zpz_sc00483.1.g00250.1.am.mk, Zpz_sc04215.1.g00010.1.am.mk, Zpz_sc00197.1.g00410.1.sm.mk, Zpz_sc00091.1.g00710.1.sm.mkhc, Zpz_sc02475.1.g00010.1.am.mk, Zpz_sc00016.1.g01550.1.am.mk, Zpz_sc00027.1.g00590.1.am.mk, Zpz_sc00839.1.g00100.1.sm.mk, Zpz_sc00168.1.g00390.1.sm.mkhc, Zpz_sc01794.1.g00020.1.am.mk, Zpz_sc02764.1.g00020.1.am.mk, Zpz_sc00035.1.g00370.1.sm.mkhc, Zpz_sc00532.1.g00420.1.am.mk, Zpz_sc03481.1.g00040.1.sm.mk, Zpz_sc00771.1.g00100.1.am.mk, Zpz_sc01049.1.g00080.1.am.mk, Zpz_sc00203.1.g00040.1.am.mk, Zpz_sc00539.1.g00260.1.sm.mk, Zpz_sc00127.1.g00690.1.am.mk, Zpz_sc03004.1.g00080.1.am.mk, Zpz_sc00142.1.g00090.1.am.mk, Zpz_sc01104.1.g00020.1.am.mk
